Protein glycosylation in Streptomyces himastatinicus ATCC 53653

Class: Protein modification. Proteins placed by automatic annotation (unreviewed entries).

Other members. Genes: SSOG_03431 (D9WLX7)
